Pathway: Folate biosynthesis - Novosphingobium capsulatum
KEGG pathway ncp00790
Organism: Novosphingobium capsulatum (Prokaryotes > Bacteria > Alphaproteobacteria > Novosphingobium)
Derived from the reference map by orthology, which does not show that the pathway is active here.
Only part of this genome's gene assignments is listed here.
Class: Metabolism > Metabolism of cofactors and vitamins

[PreQ1 biosynthesis, GTP => 7-Aminomethyl-7-deazaguanine (module M00988, partly present)]
(1) GTP => Formamidopyrimidine nucleoside triphosphate. GTP + H2O <=> Formamidopyrimidine nucleoside triphosphate (R00428, EC 3.5.4.16). Catalysed by GTP cyclohydrolase IA: folE (U0041_00610), folE (U0041_13370).
(2) Formamidopyrimidine nucleoside triphosphate => 2,5-Diaminopyrimidine nucleoside triphosphate. Formamidopyrimidine nucleoside triphosphate + H2O <=> 2,5-Diaminopyrimidine nucleoside triphosphate + Formate (R05046, EC 3.5.4.16). Catalysed by GTP cyclohydrolase IA: folE.
(3) 2,5-Diaminopyrimidine nucleoside triphosphate <=> 2,5-Diamino-6-(5'-triphosphoryl-3',4'-trihydroxy-2'-oxopentyl)-amino-4-oxopyrimidine (R05048, EC 3.5.4.16). Catalysed by GTP cyclohydrolase IA: folE.
(4) 2,5-Diamino-6-(5'-triphosphoryl-3',4'-trihydroxy-2'-oxopentyl)-amino-4-oxopyrimidine => 7,8-Dihydroneopterin 3'-triphosphate. 7,8-Dihydroneopterin 3'-triphosphate + H2O <=> 2,5-Diamino-6-(5'-triphosphoryl-3',4'-trihydroxy-2'-oxopentyl)-amino-4-oxopyrimidine (R04639, EC 3.5.4.16). Catalysed by GTP cyclohydrolase IA: folE.
(5) 7,8-Dihydroneopterin 3'-triphosphate => 6-Carboxy-5,6,7,8-tetrahydropterin. Reaction R09959.
(6) 6-Carboxy-5,6,7,8-tetrahydropterin => 7-Carboxy-7-carbaguanine. Reaction R10002.
(7) 7-Carboxy-7-carbaguanine => 7-Cyano-7-carbaguanine. 2 ATP + Ammonia + 7-Carboxy-7-carbaguanine <=> 2 AMP + 2 Diphosphate + 7-Cyano-7-carbaguanine (R09978, EC 6.3.4.20). Catalysed by 7-cyano-7-deazaguanine synthase: queC (U0041_04270).
(8) 7-Cyano-7-carbaguanine => 7-Aminomethyl-7-carbaguanine. 7-Aminomethyl-7-carbaguanine + 2 NADP+ <=> 7-Cyano-7-carbaguanine + 2 NADPH + 2 H+ (R07605, EC 1.7.1.13). Catalysed by 7-cyano-7-deazaguanine reductase: queF (U0041_07715).

[Further reactions]
- 6-(Hydroxymethyl)-7,8-dihydropterin => 6-Hydroxymethyl-7,8-dihydropterin diphosphate. ATP + 6-(Hydroxymethyl)-7,8-dihydropterin <=> AMP + 6-Hydroxymethyl-7,8-dihydropterin diphosphate (R03503, EC 2.7.6.3). Catalysed by 2-amino-4-hydroxy-6-hydroxymethyldihydropteridine diphosphokinase: folK (U0041_05560).
- 6-(Hydroxymethyl)-7,8-dihydropterin => Dihydropteroate. 6-(Hydroxymethyl)-7,8-dihydropterin + 4-Aminobenzoate <=> Dihydropteroate + H2O (R03066, EC 2.5.1.15). Catalysed by dihydropteroate synthase: folP (U0041_12400).
- 6-Hydroxymethyl-7,8-dihydropterin diphosphate => Dihydropteroate. 6-Hydroxymethyl-7,8-dihydropterin diphosphate + 4-Aminobenzoate <=> Diphosphate + Dihydropteroate (R03067, EC 2.5.1.15). Catalysed by dihydropteroate synthase: folP.
- GTP => 2,5-Diamino-6-(5-phospho-D-ribosylamino)pyrimidin-4(3H)-one. GTP + 4 H2O <=> Formate + 2,5-Diamino-6-(5-phospho-D-ribosylamino)pyrimidin-4(3H)-one + 2 Orthophosphate (R00425, EC 3.5.4.25). Catalysed by GTP cyclohydrolase II: ribA (U0041_04795); 3,4-dihydroxy 2-butanone 4-phosphate synthase / GTP cyclohydrolase II: ribB (U0041_13990).
- GTP => (8S)-3',8-Cyclo-7,8-dihydroguanosine 5'-triphosphate. GTP + S-Adenosyl-L-methionine + Reduced acceptor <=> (8S)-3',8-Cyclo-7,8-dihydroguanosine 5'-triphosphate + 5'-Deoxyadenosine + L-Methionine + Acceptor (R09394, EC 4.1.99.22). Catalysed by GTP 3',8-cyclase: moaA (U0041_05170).
- (8S)-3',8-Cyclo-7,8-dihydroguanosine 5'-triphosphate => Precursor Z. (8S)-3',8-Cyclo-7,8-dihydroguanosine 5'-triphosphate + H2O <=> Precursor Z + Diphosphate (R11372, EC 4.6.1.17). Catalysed by cyclic pyranopterin monophosphate synthase: moaC (U0041_13480).
- Molybdopterin => Adenylated molybdopterin. ATP + Molybdopterin <=> Diphosphate + Adenylated molybdopterin (R09726, EC 2.7.7.75). Catalysed by molybdopterin adenylyltransferase: moaB (U0041_12655).
- Tetrahydrobiopterin => 4a-Hydroxytetrahydrobiopterin. L-Phenylalanine + Tetrahydrobiopterin + Oxygen <=> L-Tyrosine + 4a-Hydroxytetrahydrobiopterin (R07211, EC 1.14.16.1). Catalysed by phenylalanine-4-hydroxylase: phhA (U0041_11275).
- Molybdoenzyme molybdenum cofactor => Cytidylyl molybdenum cofactor. Molybdoenzyme molybdenum cofactor + CTP <=> Cytidylyl molybdenum cofactor + Diphosphate (R11582, EC 2.7.7.76). Catalysed by molybdenum cofactor cytidylyltransferase: U0041_18000.
- Chorismate => 4-Amino-4-deoxychorismate. Chorismate + L-Glutamine <=> 4-Amino-4-deoxychorismate + L-Glutamate (R01716, EC 2.6.1.85). Catalysed by para-aminobenzoate synthetase / 4-amino-4-deoxychorismate lyase: pabB (U0041_04730).
- 4-Amino-4-deoxychorismate => 4-Aminobenzoate. 4-Amino-4-deoxychorismate <=> 4-Aminobenzoate + Pyruvate (R05553, EC 4.1.3.38). Catalysed by para-aminobenzoate synthetase / 4-amino-4-deoxychorismate lyase: pabB.
